Pathway: Toll-like receptor signaling pathway - Brachypodium distachyon (stiff brome)
KEGG pathway bdi04620
Organism: Brachypodium distachyon (stiff brome) (Eukaryotes > Plants > Monocots > Grass family)
The steps and any description are KEGG's general ones. This genome's genes are matched to them by orthology.
Class: Organismal Systems > Immune system

Genes
- 100826584: putative BPI/LBP family protein At1g04970 [K05399]
- 100841510: putative BPI/LBP family protein At1g04970 [K05399]
- 100828208: rac-like GTP-binding protein 6 [K04392]
- 100832255: rac-like GTP-binding protein 7 isoform X2 [K04392]
- 100833165: rac-like GTP-binding protein 2 [K04392]
- 100838298: rac-like GTP-binding protein 5 [K04392]
- 100838482: rac-like GTP-binding protein 3 [K04392]
- MKK6.1 (100826178): uncharacterized protein LOC100826178 [K04368; EC 2.7.12.2]
